Organism: Umboniibacter marinipuniceus. Proteins placed by automatic annotation (unreviewed entries).

Member: glycine hydroxymethyltransferase (EC 2.1.2.1). Genes: glyA (DFR27_0348, A0A3M0AFN2)
  (6R)-5,10-methylene-5,6,7,8-tetrahydrofolate + glycine + H2O = (6S)-5,6,7,8-tetrahydrofolate + L-serine [RHEA:15481]
Member: methylenetetrahydrofolate reductase (NADH) (EC 1.5.1.54); methylenetetrahydrofolate reductase [NAD(P)H] (EC 1.5.1.20). Genes: DFR27_1370 (A0A3M0A6S0)
  (6S)-5-methyl-5,6,7,8-tetrahydrofolate + NAD(+) = (6R)-5,10-methylene-5,6,7,8-tetrahydrofolate + NADH + H(+) [RHEA:19821]
Member: methylenetetrahydrofolate dehydrogenase (NADP(+)) (EC 1.5.1.5); methenyltetrahydrofolate cyclohydrolase (EC 3.5.4.9). Genes: folD (DFR27_0904, A0A3M0A8D3)
  (6R)-5,10-methylene-5,6,7,8-tetrahydrofolate + NADP(+) = (6R)-5,10-methenyltetrahydrofolate + NADPH [RHEA:22812]
  (6R)-5,10-methenyltetrahydrofolate + H2O = (6R)-10-formyltetrahydrofolate + H(+) [RHEA:23700]

Pathway: tetrahydrofolate interconversion (one-carbon metabolism) in Umboniibacter marinipuniceus.
